Lipoprotein biosynthesis (signal peptide cleavage) in Trinickia violacea

Class: Protein modification. Proteins placed by automatic annotation (unreviewed entries).

Other members. Genes: lspA (FAZ95_04390, A0A4P8ILU6)
